# Phytohormone action > ethylene > perception and signal transduction > signal transducer (EIN2)

Organism: Hordeum vulgare
Source: MapMan bin assignment (PLAZA 5.0)

Genes assigned to this bin (2):
- Horvu_MOREX_4H01G550800
- Horvu_MOREX_5H01G276100

Identifier: 11.5.2.6
Parent bin: Phytohormone action > ethylene > perception and signal transduction
